UMP biosynthesis via salvage pathway in Brucella microti CCM 4915

Class: Pyrimidine metabolism. Proteins placed by automatic annotation (unreviewed entries).

Sub-pathway: UMP from uracil
Step 1 of 1: uracil phosphoribosyltransferase (EC 2.4.2.9). Genes: upp (BMI_II1067, C7LJI9)
  UMP + diphosphate = 5-phospho-alpha-D-ribose 1-diphosphate + uracil [RHEA:13017]
